IMP biosynthesis via de novo pathway in Marine Group I thaumarchaeote

Class: Purine metabolism. Proteins placed by automatic annotation (unreviewed entries).

Sub-pathway: N(1)-(5-phospho-D-ribosyl)glycinamide from 5-phospho-alpha-D-ribose 1-diphosphate
Step 1 of 2: amidophosphoribosyltransferase (EC 2.4.2.14). Genes: purF (HX834_02975, A0A7K4MZA1)
  5-phospho-beta-D-ribosylamine + L-glutamate + diphosphate = 5-phospho-alpha-D-ribose 1-diphosphate + L-glutamine + H2O [RHEA:14905]
Step 2 of 2: phosphoribosylamine--glycine ligase (EC 6.3.4.13). Genes: purD (HX834_06310, A0A7K4N0L2)
  5-phospho-beta-D-ribosylamine + glycine + ATP = N(1)-(5-phospho-beta-D-ribosyl)glycinamide + ADP + phosphate + H(+) [RHEA:17453]

Sub-pathway: N(2)-formyl-N(1)-(5-phospho-D-ribosyl)glycinamide from N(1)-(5-phospho-D-ribosyl)glycinamide (10-formyl THF route)
Step 1 of 1: phosphoribosylglycinamide formyltransferase 1 (EC 2.1.2.2). Genes: HX834_02155 (A0A7K4MYK6)
  N(1)-(5-phospho-beta-D-ribosyl)glycinamide + (6R)-10-formyltetrahydrofolate = N(2)-formyl-N(1)-(5-phospho-beta-D-ribosyl)glycinamide + (6S)-5,6,7,8-tetrahydrofolate + H(+) [RHEA:15053]

Sub-pathway: 5-amino-1-(5-phospho-D-ribosyl)imidazole from N(2)-formyl-N(1)-(5-phospho-D-ribosyl)glycinamide
Step 1 of 2: phosphoribosylformylglycinamidine synthase (EC 6.3.5.3). Genes: purL (HX834_02980, A0A7K4MYJ5), purS (HX834_02995, A0A7K4MYP8)
  N(2)-formyl-N(1)-(5-phospho-beta-D-ribosyl)glycinamide + L-glutamine + ATP + H2O = 2-formamido-N(1)-(5-O-phospho-beta-D-ribosyl)acetamidine + L-glutamate + ADP + phosphate + H(+) [RHEA:17129]
Step 2 of 2: phosphoribosylformylglycinamidine cyclo-ligase (EC 6.3.3.1). Genes: purM (HX834_05995, A0A7K4N0M2)
  2-formamido-N(1)-(5-O-phospho-beta-D-ribosyl)acetamidine + ATP = 5-amino-1-(5-phospho-beta-D-ribosyl)imidazole + ADP + phosphate + H(+) [RHEA:23032]

Sub-pathway: 5-amino-1-(5-phospho-D-ribosyl)imidazole-4-carboxylate from 5-amino-1-(5-phospho-D-ribosyl)imidazole (N5-CAIR route)
Step 1 of 2: 5-(carboxyamino)imidazole ribonucleotide synthase (EC 6.3.4.18). Genes: purK (HX834_06285, A0A7K4N0D1)
  5-amino-1-(5-phospho-beta-D-ribosyl)imidazole + hydrogencarbonate + ATP = 5-carboxyamino-1-(5-phospho-D-ribosyl)imidazole + ADP + phosphate + 2 H(+) [RHEA:19317]
Step 2 of 2: 5-(carboxyamino)imidazole ribonucleotide mutase (EC 5.4.99.18). Genes: purE (HX834_06280, A0A7K4MPC0)
  5-carboxyamino-1-(5-phospho-D-ribosyl)imidazole + H(+) = 5-amino-1-(5-phospho-D-ribosyl)imidazole-4-carboxylate [RHEA:13193]

Sub-pathway: 5-amino-1-(5-phospho-D-ribosyl)imidazole-4-carboxamide from 5-amino-1-(5-phospho-D-ribosyl)imidazole-4-carboxylate
Step 1 of 2: phosphoribosylaminoimidazolesuccinocarboxamide synthase (EC 6.3.2.6). Genes: purC (HX834_02945, A0A7K4MZ05)
  5-amino-1-(5-phospho-D-ribosyl)imidazole-4-carboxylate + L-aspartate + ATP = (2S)-2-[5-amino-1-(5-phospho-beta-D-ribosyl)imidazole-4-carboxamido]succinate + ADP + phosphate + 2 H(+) [RHEA:22628]
Step 2 of 2: adenylosuccinate lyase (EC 4.3.2.2). Genes: purB (HX834_04955, A0A7K4MZK9)
  N(6)-(1,2-dicarboxyethyl)-AMP = fumarate + AMP [RHEA:16853]
  (2S)-2-[5-amino-1-(5-phospho-beta-D-ribosyl)imidazole-4-carboxamido]succinate = 5-amino-1-(5-phospho-beta-D-ribosyl)imidazole-4-carboxamide + fumarate [RHEA:23920]

Sub-pathway: 5-formamido-1-(5-phospho-D-ribosyl)imidazole-4-carboxamide from 5-amino-1-(5-phospho-D-ribosyl)imidazole-4-carboxamide (formate route)
Step 1 of 1: formate--phosphoribosylaminoimidazolecarboxamide ligase (EC 6.3.4.23). Genes: purP (HX834_05220, A0A7K4MZQ8)
  5-amino-1-(5-phospho-beta-D-ribosyl)imidazole-4-carboxamide + formate + ATP = 5-formamido-1-(5-phospho-D-ribosyl)imidazole-4-carboxamide + ADP + phosphate [RHEA:24836]
